A KEGG organism pathway
Organism: Pan paniscus (bonobo) (Eukaryotes > Animals > Mammals > Primates)
The steps and any description are KEGG's general ones. This genome's genes are matched to them by orthology.

Interactions and regulation (reference wiring, genes placed by orthology):
* Calcium cation activates TRPC1.
* Serotonin activates HTR2A/HTR2B/HTR2C.
* HTR2A/HTR2B/HTR2C activates GNAQ.
* GNAQ activates PLCB2 group (PLCB2, PLCB1, PLCB4, PLCB3).
* PLCB2 group activates D-myo-Inositol 1,4,5-trisphosphate.
* D-myo-Inositol 1,4,5-trisphosphate activates ITPR1/ITPR2/ITPR3.
* Serotonin activates HTR3E group (HTR3E, HTR3B, HTR3A, 100982404 [HTR3]), HTR4/HTR6/HTR7, HTR1F group (HTR1F, HTR1A, HTR1D, HTR1B, HTR1E) and HTR5A/100990391 [HTR5].
* HTR2A/HTR2B/HTR2C activates CACNA1C group (CACNA1C, CACNA1D, CACNA1F, CACNA1S).
* GNAQ activates PLA2G4C group (PLA2G4C, PLA2G4A, PLA2G4F, PLA2G4D, PLA2G4E, 117976139 [PLA2G4], 117977805 [PLA2G4], 117979213 [PLA2G4], 129393987 [PLA2G4]).
* HTR5A/100990391 [HTR5] activates GNAI3 group (GNAI3, GNAI2, GNAI1, GNAO1, GNB1, GNB2, GNB3, GNB4, GNB5, GNG2, GNG3, GNG4, GNG5, GNG7, GNG8, GNG10, GNG11, GNG12, GNG13, GNGT1, GNGT2, 117975026 [GNG5], 112437196 [GNG10]).
* GNAI3 group activates PLCB2 group and KCNJ3 group (KCNJ3, KCNJ6, KCNJ9, KCNJ5).
* GNAI3 group inhibits CACNA1A/CACNA1B and ADCY5.
* HTR1F group activates GNAI3 group.
* HTR4/HTR6/HTR7 activates GNAS/117974231 [GNAS].
* GNAS/117974231 [GNAS] activates ADCY5.
* Diacylglycerol activates PRKCA/PRKCB/PRKCG.
* Calcium cation activates PRKCA/PRKCB/PRKCG.
* PTGS1/PTGS2 indirectly inhibits ADCY5.
* PRKCA/PRKCB/PRKCG inhibits CASP3.
* Calcium cation indirectly activates HRAS/KRAS/NRAS and DUSP1.
* DUSP1 inhibits MAPK3/MAPK1 by dephosphorylation.
* MAPK3/MAPK1 activates PRKCA/PRKCB/PRKCG.
* HRAS/KRAS/NRAS activates ARAF/BRAF/RAF1.
* ARAF/BRAF/RAF1 activates MAP2K1.
* MAP2K1 activates MAPK3/MAPK1 by phosphorylation.
* RAPGEF3 activates 3',5'-Cyclic AMP.
* 3',5'-Cyclic AMP activates PRKACA/PRKACB/PRKACG.

Genes:
* MAOB (100984839): amine oxidase [flavin-containing] B [K00274; EC 1.4.3.4]
* MAOA (100985360): amine oxidase [flavin-containing] A [K00274; EC 1.4.3.4]
* ALOX12 (100992721): polyunsaturated fatty acid lipoxygenase ALOX12 [K00458; EC 1.13.11.31]
* 100993999: arachidonate 12-lipoxygenase [K00458; EC 1.13.11.31]
* ALOX15 (100990568): polyunsaturated fatty acid lipoxygenase ALOX15 [K00460; EC 1.13.11.33]
* ALOX5 (100979027): polyunsaturated fatty acid 5-lipoxygenase [K00461; EC 1.13.11.34]
* TPH2 (100977344): tryptophan 5-monooxygenase [K00502; EC 1.14.16.4]
* TPH1 (103782654): tryptophan 5-monooxygenase [K00502; EC 1.14.16.4]
* PTGS1 (100993705): prostaglandin G/H synthase 1 [K00509; EC 1.14.99.1]
* DDC (100971531): aromatic-L-amino-acid decarboxylase isoform X1 [K01593; EC 4.1.1.28, 4.1.1.105]
* CASP3 (100974934): caspase-3 isoform X1 [K02187; EC 3.4.22.56]
* PRKCA (100967981): protein kinase C alpha type [K02677; EC 2.7.11.13]
* HRAS (100993386): GTPase HRas isoform X1 [K02833]
* HTR1F (100973629): 5-hydroxytryptamine receptor 1F [K04153]
* HTR1A (100979552): 5-hydroxytryptamine receptor 1A [K04153]
* HTR1D (100980128): 5-hydroxytryptamine receptor 1D [K04153]
* HTR1B (100985464): 5-hydroxytryptamine receptor 1B [K04153]
* HTR1E (100987378): 5-hydroxytryptamine receptor 1E [K04153]
* HTR2A (100970741): 5-hydroxytryptamine receptor 2A isoform X1 [K04157]
* HTR2B (100985583): 5-hydroxytryptamine receptor 2B [K04157]
* HTR2C (100986689): 5-hydroxytryptamine receptor 2C isoform X1 [K04157]
* HTR4 (100983386): 5-hydroxytryptamine receptor 4 isoform X2 [K04160]
* HTR5A (100989351): 5-hydroxytryptamine receptor 5A [K04161]
* 100990391: LOW QUALITY PROTEIN: 5-hydroxytryptamine receptor 5B-like [K04161]
* HTR6 (100978121): 5-hydroxytryptamine receptor 6 isoform X1 [K04162]
* HTR7 (100981020): 5-hydroxytryptamine receptor 7 isoform X4 [K04163]
* CACNA1A (100971898): voltage-dependent P/Q-type calcium channel subunit alpha-1A isoform X4 [K04344]
* PRKACA (100968237): cAMP-dependent protein kinase catalytic subunit alpha isoform X1 [K04345; EC 2.7.11.11]
* PRKACB (100970917): cAMP-dependent protein kinase catalytic subunit beta isoform X1 [K04345; EC 2.7.11.11]
* PRKACG (100982589): cAMP-dependent protein kinase catalytic subunit gamma [K04345; EC 2.7.11.11]
* GNG12 (100992242): guanine nucleotide-binding protein G(I)/G(S)/G(O) subunit gamma-12 [K04347]
* BRAF (100971666): serine/threonine-protein kinase B-raf isoform X1 [K04365; EC 2.7.11.1]
* RAF1 (100972902): RAF proto-oncogene serine/threonine-protein kinase isoform X1 [K04366; EC 2.7.11.1]
* MAP2K1 (100988422): dual specificity mitogen-activated protein kinase kinase 1 [K04368; EC 2.7.12.2]
* MAPK3 (100979542): mitogen-activated protein kinase 3 isoform X1 [K04371; EC 2.7.11.24]
* MAPK1 (100995567): mitogen-activated protein kinase 1 [K04371; EC 2.7.11.24]
* APP (100971121): amyloid-beta precursor protein isoform X1 [K04520]
* GNAO1 (100991540): guanine nucleotide-binding protein G(o) subunit alpha isoform X1 [K04534]
* GNB1 (100978523): guanine nucleotide-binding protein G(I)/G(S)/G(T) subunit beta-1 [K04536]
* GNB2 (100982509): guanine nucleotide-binding protein G(I)/G(S)/G(T) subunit beta-2 [K04537]
* GNB4 (100967770): guanine nucleotide-binding protein subunit beta-4 [K04538]
* GNB5 (100990010): guanine nucleotide-binding protein subunit beta-5 [K04539]
* GNG3 (100995028): guanine nucleotide-binding protein G(I)/G(S)/G(O) subunit gamma-3 [K04540]
* GNG4 (100980807): guanine nucleotide-binding protein G(I)/G(S)/G(O) subunit gamma-4 [K04541]
* GNG5 (100973322): guanine nucleotide-binding protein G(I)/G(S)/G(O) subunit gamma-5 [K04542]
* 117975026: guanine nucleotide-binding protein G(I)/G(S)/G(O) subunit gamma-5-like [K04542]
* GNG7 (100983091): guanine nucleotide-binding protein G(I)/G(S)/G(O) subunit gamma-7 [K04543]
* GNG8 (100987458): guanine nucleotide-binding protein G(I)/G(S)/G(O) subunit gamma-8 isoform X1 [K04544]
* GNG10 (100978647): guanine nucleotide-binding protein G(I)/G(S)/G(O) subunit gamma-10 isoform X2 [K04545]
* 112437196: guanine nucleotide-binding protein G(I)/G(S)/G(O) subunit gamma-10 [K04545]
* GNG11 (100976735): guanine nucleotide-binding protein G(I)/G(S)/G(O) subunit gamma-11 [K04546]
* GNG13 (112437428): guanine nucleotide-binding protein G(I)/G(S)/G(O) subunit gamma-13 [K04547]
* GNGT1 (100977074): guanine nucleotide-binding protein G(T) subunit gamma-T1 [K04548]
* GNGT2 (100994102): guanine nucleotide-binding protein G(I)/G(S)/G(O) subunit gamma-T2 [K04549]
* GNAI3 (100968961): guanine nucleotide-binding protein G(i) subunit alpha-3 [K04630]
* GNAI2 (100974334): guanine nucleotide-binding protein G(i) subunit alpha-2 isoform X1 [K04630]
* GNAI1 (100985590): guanine nucleotide-binding protein G(i) subunit alpha-1 isoform X3 [K04630]
* GNAS (100990650): guanine nucleotide-binding protein G(s) subunit alpha isoform X2 [K04632]
* 117974231: neuroendocrine secretory protein 55 [K04632]
* GNAQ (100986730): guanine nucleotide-binding protein G(q) subunit alpha isoform X1 [K04634]
* HTR3E (100971854): 5-hydroxytryptamine receptor 3E isoform X1 [K04819]
* 100982404: 5-hydroxytryptamine receptor 3C [K04819]
* HTR3B (100984587): 5-hydroxytryptamine receptor 3B isoform X3 [K04819]
* HTR3A (100984922): 5-hydroxytryptamine receptor 3A isoform X2 [K04819]
* CACNA1B (100979369): voltage-dependent N-type calcium channel subunit alpha-1B isoform X6 [K04849]
* CACNA1C (100971701): voltage-dependent L-type calcium channel subunit alpha-1C isoform X6 [K04850]
* CACNA1D (100975108): voltage-dependent L-type calcium channel subunit alpha-1D isoform X4 [K04851]
* CACNA1F (100988624): voltage-dependent L-type calcium channel subunit alpha-1F isoform X1 [K04853]
* CACNA1S (100982136): voltage-dependent L-type calcium channel subunit alpha-1S [K04857]
* KCND2 (100987498): potassium voltage-gated channel subfamily D member 2 [K04892]
* KCNN2 (100989539): small conductance calcium-activated potassium channel protein 2 isoform X1 [K04943]
* ITPR1 (100984884): inositol 1,4,5-trisphosphate receptor type 1 [K04958]
* ITPR2 (100980378): inositol 1,4,5-trisphosphate receptor type 2 [K04959]
* ITPR3 (100982024): inositol 1,4,5-trisphosphate receptor type 3 isoform X5 [K04960]
* TRPC1 (100973473): short transient receptor potential channel 1 isoform X4 [K04964]
* KCNJ3 (100972367): G protein-activated inward rectifier potassium channel 1 isoform X1 [K04997]
* KCNJ5 (100969758): G protein-activated inward rectifier potassium channel 4 [K04999]
* KCNJ6 (100975815): G protein-activated inward rectifier potassium channel 2 [K05000]
* KCNJ9 (100969260): G protein-activated inward rectifier potassium channel 3 [K05002]
* SLC6A4 (100969135): sodium-dependent serotonin transporter [K05037]
* GABRB3 (100970969): gamma-aminobutyric acid receptor subunit beta-3 isoform X1 [K05181]
* GABRB2 (100976384): gamma-aminobutyric acid receptor subunit beta-2 isoform X2 [K05181]
* GABRB1 (100980522): gamma-aminobutyric acid receptor subunit beta-1 isoform X1 [K05181]
* PLCB2 (100969344): 1-phosphatidylinositol 4,5-bisphosphate phosphodiesterase beta-2 isoform X8 [K05858; EC 3.1.4.11]
* PLCB1 (100969660): 1-phosphatidylinositol 4,5-bisphosphate phosphodiesterase beta-1 isoform X2 [K05858; EC 3.1.4.11]
* PLCB4 (100978643): 1-phosphatidylinositol 4,5-bisphosphate phosphodiesterase beta-4 isoform X1 [K05858; EC 3.1.4.11]
* PLCB3 (100987524): 1-phosphatidylinositol 4,5-bisphosphate phosphodiesterase beta-3 [K05858; EC 3.1.4.11]
* CYP2J2 (100984148): cytochrome P450 2J2 isoform X2 [K07418; EC 1.14.14.1, 1.14.14.73, 1.14.14.74, 1.14.14.75]
* CYP4X1 (100978561): cytochrome P450 4X1 isoform X1 [K07428; EC 1.14.14.1]
* GNB3 (100968267): guanine nucleotide-binding protein G(I)/G(S)/G(T) subunit beta-3 isoform X2 [K07825]
* GNG2 (100970547): guanine nucleotide-binding protein G(I)/G(S)/G(O) subunit gamma-2 [K07826]
* KRAS (100990801): GTPase KRas isoform X1 [K07827]
* NRAS (100970465): GTPase NRas isoform X2 [K07828]
* RAPGEF3 (100979763): rap guanine nucleotide exchange factor 3 isoform X1 [K08014]
* ALOX12B (100972159): arachidonate 12-lipoxygenase, 12R-type [K08021; EC 1.13.11.-]
* 100971127: arachidonate 15-lipoxygenase (second type) / 8-lipoxygenase (S-type) [K08022; EC 1.13.11.33, 1.13.11.-]
* ADCY5 (100989177): adenylate cyclase type 5 isoform X1 [K08045; EC 4.6.1.1]
* SLC18A2 (100967958): synaptic vesicular amine transporter [K08155]
* SLC18A1 (100986598): chromaffin granule amine transporter isoform X1 [K08155]
* ARAF (100990590): serine/threonine-protein kinase A-Raf isoform X1 [K08845; EC 2.7.11.1]
* PTGS2 (100985650): prostaglandin G/H synthase 2 [K11987; EC 1.14.99.1]
* PLA2G4C (100978248): cytosolic phospholipase A2 gamma isoform X1 [K16342; EC 3.1.1.4]
* PLA2G4A (100984773): cytosolic phospholipase A2 [K16342; EC 3.1.1.4]
* PLA2G4F (100986585): cytosolic phospholipase A2 zeta [K16342; EC 3.1.1.4]
* PLA2G4D (100986912): cytosolic phospholipase A2 delta [K16342; EC 3.1.1.4]
* PLA2G4E (100987249): cytosolic phospholipase A2 epsilon [K16342; EC 3.1.1.4]
* 117976139: cytosolic phospholipase A2 [K16342; EC 3.1.1.4]
* 117977805: cytosolic phospholipase A2 [K16342; EC 3.1.1.4]
* 117979213: cytosolic phospholipase A2 [K16342; EC 3.1.1.4]
* 129393987: cytosolic phospholipase A2 [K16342; EC 3.1.1.4]
* 100969627: cytochrome P450 2D6 [K17712; EC 1.14.14.1]
* 100988273: cytochrome P450 2D6 isoform X1 [K17712; EC 1.14.14.1]
* CYP2C8 (100967379): cytochrome P450 2C8 isoform X1 [K17718; EC 1.14.14.1]
* CYP2C9 (100996034): cytochrome P450 2C9 isoform X1 [K17719; EC 1.14.14.51, 1.14.14.52, 1.14.14.53, 1.14.14.-]
* CYP2C19 (100995695): cytochrome P450 2C19 [K17721; EC 1.14.14.51, 1.14.14.52, 1.14.14.53, 1.14.14.75, 1.14.14.-]
* PRKCB (100970296): protein kinase C beta type isoform X1 [K19662; EC 2.7.11.13]
* PRKCG (100990245): protein kinase C gamma type [K19663; EC 2.7.11.13]
* DUSP1 (100978783): dual specificity protein phosphatase 1 [K21278; EC 3.1.3.16, 3.1.3.48]

This pathway is Serotonergic synapse - Pan paniscus (bonobo).
KEGG pathway pps04726
Class: Organismal Systems > Nervous system
